Organism: Colwellia psychrerythraea 34H BAA-681, genome GCF_000012325.1 (Gammaproteobacteria); 8 of 12 orthologous groups of one pathway present.

- ribA, GTP cyclohydrolase II (COG0807; EC 3.5.4.25): CPS_RS03270 (WP_011041582.1, 369 aa), CPS_RS08075 (WP_198560025.1, 198 aa), CPS_RS18175 (WP_011044797.1, 202 aa)
  GTP + 4 H2O = 2,5-diamino-6-hydroxy-4-(5-phosphoribosylamino)-pyrimidine + formate + 2 phosphate + 3 H(+)
- RibD1, Diaminohydroxyphosphoribosylaminopyrimidine deaminase (COG0117; EC 3.5.4.26): CPS_RS03260 (WP_049757725.1, 413 aa)
  2,5-diamino-6-hydroxy-4-(5-phosphoribosylamino)-pyrimidine + H2O + H(+) = 5-amino-6-(5-phospho-D-ribosylamino)uracil + NH4(+)
- RibD2, 5-amino-6-(5-phosphoribosylamino)uracil reductase (COG1985; EC 1.1.1.193): CPS_RS03260 (WP_049757725.1, 413 aa)
  5-amino-6-(5-phospho-D-ribitylamino)uracil + NADP(+) = 5-amino-6-(5-phospho-D-ribosylamino)uracil + NADPH + H(+)
- RibB, 3,4-dihydroxy-2-butanone 4-phosphate synthase (COG0108; EC 4.1.99.12): CPS_RS03270 (WP_011041582.1, 369 aa)
  D-ribulose 5-phosphate = (2S)-2-hydroxy-3-oxobutyl phosphate + formate + H(+)
- RibE, 6,7-dimethyl-8-ribityllumazine synthase (COG0054; EC 2.5.1.78): CPS_RS06810 (WP_011042367.1, 154 aa)
  (2S)-2-hydroxy-3-oxobutyl phosphate + 5-amino-6-(D-ribitylamino)uracil = 6,7-dimethyl-8-(1-D-ribityl)lumazine + phosphate + 2 H2O + H(+)
- RibC, Riboflavin synthase (COG0307; EC 2.5.1.9): CPS_RS03265 (WP_011041581.1, 232 aa)
  2 6,7-dimethyl-8-(1-D-ribityl)lumazine + H(+) = 5-amino-6-(D-ribitylamino)uracil + riboflavin
- RibF1, FAD synthase (COG0196; EC 2.7.7.2): CPS_RS05265 (WP_011042018.1, 306 aa)
  FMN + ATP + H(+) = FAD + diphosphate
- RibL, FAD synthase (COG0615; EC 2.7.7.2): CPS_RS18835 (WP_101157157.1, 132 aa)
  FMN + ATP + H(+) = FAD + diphosphate
Not found in this genome: gch3 (COG2429), ArfB (COG1402), RibCA (COG1731), RifK (COG1339)

Pathway or system: Riboflavin/FAD biosynthesis.
